One subsystem of AGORA2 Bacteroides uniformis ERR1022360, a genome-scale metabolic model of Bacteroides uniformis ERR1022360, version 2.01: 20 reactions and 32 genes.

reaction | equation | compartment | EC | gene rule | PMID
N-acetylgalactosamine kinase (6-phosphate) | N-acetyl-D-galactosamine + ATP -> N-Acetyl-D-galactosamine 6-phosphate + ADP + H+ | cytosol | 2.7.1.157 | - | -
N-acetylgalactosamine-6-phosphate amidohydrolase | N-Acetyl-D-galactosamine 6-phosphate + H2O -> Acetate + D-galactosamine-6-phosphate | cytosol | 3.5.1.25 | - | -
Galactosamine-6-phosphate deaminase | D-galactosamine-6-phosphate + H2O -> Ammonium + D-Tagatose 6-phosphate | cytosol | - | - | -
Hexosaminidase | N,N-diacetylchitobiose + H2O <-> 2 N-acetyl-D-glucosamine | cytosol | 3.2.1.52 | ERR1022360.contigs.RAST.CDS.2238 or ERR1022360.contigs.RAST.CDS.580 or ERR1022360.contigs.RAST.CDS.2107 or ERR1022360.contigs.RAST.CDS.112 or ERR1022360.contigs.RAST.CDS.1715 or ERR1022360.contigs.RAST.CDS.1635 or ERR1022360.contigs.RAST.CDS.2239 or ERR1022360.contigs.RAST.CDS.1212 | -
N-Acetylglucosamine 2-Epimerase | N-acetyl-D-glucosamine <-> N-acetyl-D-mannosamine | cytosol | 5.1.3.8 | ERR1022360.contigs.RAST.CDS.264 or ERR1022360.contigs.RAST.CDS.789 or ERR1022360.contigs.RAST.CDS.1721 or ERR1022360.contigs.RAST.CDS.796 | -
N-acetylneuraminate synthase | N-acetyl-D-mannosamine + H2O + Phosphoenolpyruvate -> N-acetylneuraminate + phosphate | cytosol | 2.5.1.56, 4.1.3.19 | ERR1022360.contigs.RAST.CDS.3451 | -
N-Acetylneuraminate lyase | N-acetylneuraminate -> N-acetyl-D-mannosamine + Pyruvate | cytosol | 4.1.3.3 | ERR1022360.contigs.RAST.CDS.3368 | -
UDP-N-acetyl-D-glucosamine 2-epimerase (Hydrolysis) | H2O + UDP-N-acetyl-alpha-D-glucosamine(2-) <-> N-acetyl-D-mannosamine + H+ + UDP | cytosol | 3.2.1.183, 5.1.3.14, 5.1.3.7 | ERR1022360.contigs.RAST.CDS.2847 or ERR1022360.contigs.RAST.CDS.386 or ERR1022360.contigs.RAST.CDS.2793 or ERR1022360.contigs.RAST.CDS.3334 | -
CMP Sialic Acid Synthase | N-acetylneuraminate + CTP -> CMP-N-acetyl-beta-neuraminate(2-) + Diphosphate | cytosol | 2.7.7.43 | ERR1022360.contigs.RAST.CDS.3457 or ERR1022360.contigs.RAST.CDS.3456 | -
N-Acetylglucosamine Kinase | N-acetyl-D-glucosamine + ATP -> N-acetyl-D-glucosamine 6-phosphate(2-) + ADP + H+ | cytosol | 2.7.1.59 | - | -
N-Acetylglucosamine-6-Phosphate Deacetylase | N-acetyl-D-glucosamine 6-phosphate(2-) + H2O -> Acetate + D-Glucosamine 6-phosphate | cytosol | 3.5.1.25 | - | -
Glucosamine-6-Phosphate Deaminase | D-Glucosamine 6-phosphate + H2O -> D-Fructose 6-phosphate + Ammonium | cytosol | 3.5.99.6 | ERR1022360.contigs.RAST.CDS.2142 or ERR1022360.contigs.RAST.CDS.1491 or ERR1022360.contigs.RAST.CDS.1842 | -
Glutamine-Fructose-6-Phosphate Transaminase | D-Fructose 6-phosphate + L-glutamine -> D-Glucosamine 6-phosphate + L-glutamate | cytosol | 2.6.1.16 | ERR1022360.contigs.RAST.CDS.3217 | -
Hexokinase (D-Glucosamine:ATP) | ATP + D-Glucosamine -> ADP + D-Glucosamine 6-phosphate + H+ | cytosol | 2.7.1.1, 2.7.1.8 | - | -
UDP-N-Acetylglucosamine Diphosphorylase | N-Acetyl-D-glucosamine 1-phosphate + H+ + UTP -> Diphosphate + UDP-N-acetyl-alpha-D-glucosamine(2-) | cytosol | 2.7.7.23 | - | -
UDP-N-acetylglucosamine 2-epimerase | UDP-N-acetyl-alpha-D-glucosamine(2-) <-> UDP-N-acetyl-D-mannosamine | cytosol | 5.1.3.14 | ERR1022360.contigs.RAST.CDS.2793 or ERR1022360.contigs.RAST.CDS.386 or ERR1022360.contigs.RAST.CDS.3334 or ERR1022360.contigs.RAST.CDS.2847 | -
beta-1,4-N-acetylmannosaminyltransferase | UDP-N-acetyl-D-mannosamine + Undecaprenyl diphospho N-acetyl-glucosamine <-> N-Acetyl-beta-D-mannosaminyl-1,4-N-acetyl-D- glucosaminyldiphosphoundecaprenol + H+ + UDP | cytosol | 2.4.1.187 | ERR1022360.contigs.RAST.CDS.1696 | -
UDP-N-Acetylglucosamine 4-Epimerase | UDP-N-acetyl-alpha-D-glucosamine(2-) <-> UDP-N-acetyl-D-galactosamine(2-) | cytosol | 5.1.3.7 | ERR1022360.contigs.RAST.CDS.3315 or ERR1022360.contigs.RAST.CDS.2580 or ERR1022360.contigs.RAST.CDS.3430 or ERR1022360.contigs.RAST.CDS.3330 | -
UDP-N-acetylglucosamine acyltransferase | (R)-3-Hydroxytetradecanoyl-[acyl-carrier protein] + UDP-N-acetyl-alpha-D-glucosamine(2-) <-> acyl carrier protein + UDP-3-O-(3-hydroxytetradecanoyl)-N-acetylglucosamine | cytosol | 2.3.1.129 | ERR1022360.contigs.RAST.CDS.3013 or ERR1022360.contigs.RAST.CDS.1778 | -
UDP-N-acetylglucosamine 1-carboxyvinyltransferase (EC 2.5.1.7) | Phosphoenolpyruvate + UDP-N-acetyl-alpha-D-glucosamine(2-) <-> phosphate + UDP-N-acetyl-3-O-(1-carboxyvinyl)-D-glucosamine | cytosol | 2.5.1.7 | ERR1022360.contigs.RAST.CDS.2119 | -

Genes: ERR1022360.contigs.RAST.CDS.264, ERR1022360.contigs.RAST.CDS.789, ERR1022360.contigs.RAST.CDS.1721, ERR1022360.contigs.RAST.CDS.796, ERR1022360.contigs.RAST.CDS.3451, ERR1022360.contigs.RAST.CDS.3368, ERR1022360.contigs.RAST.CDS.2238, ERR1022360.contigs.RAST.CDS.580, ERR1022360.contigs.RAST.CDS.2107, ERR1022360.contigs.RAST.CDS.112, ERR1022360.contigs.RAST.CDS.1715, ERR1022360.contigs.RAST.CDS.1635, ERR1022360.contigs.RAST.CDS.2239, ERR1022360.contigs.RAST.CDS.1212, ERR1022360.contigs.RAST.CDS.3457, ERR1022360.contigs.RAST.CDS.3456, ERR1022360.contigs.RAST.CDS.2142, ERR1022360.contigs.RAST.CDS.1491, ERR1022360.contigs.RAST.CDS.1842, ERR1022360.contigs.RAST.CDS.3217, ERR1022360.contigs.RAST.CDS.1696, ERR1022360.contigs.RAST.CDS.2793, ERR1022360.contigs.RAST.CDS.386, ERR1022360.contigs.RAST.CDS.3334, ERR1022360.contigs.RAST.CDS.2847, ERR1022360.contigs.RAST.CDS.3315, ERR1022360.contigs.RAST.CDS.2580, ERR1022360.contigs.RAST.CDS.3430, ERR1022360.contigs.RAST.CDS.3330, ERR1022360.contigs.RAST.CDS.3013, ERR1022360.contigs.RAST.CDS.1778, ERR1022360.contigs.RAST.CDS.2119

Subsystem: Aminosugar metabolism